Osmoregulated periplasmic glucan (OPG) biosynthesis in Parahoeflea olei

Class: Glycan metabolism. Proteins placed by automatic annotation (unreviewed entries).

Other members. Genes: AWJ14_16480 (A0A1C1YSR1)
